Organism: Pyrenophora seminiperda CCB06. Proteins placed by automatic annotation (unreviewed entries).

Member: gamma-glutamyltransferase (EC 2.3.2.2); glutathione gamma-glutamate hydrolase (EC 3.4.19.13). Genes: GMOD_00004810 (A0A3M7MHS1)
  an N-terminal (5-L-glutamyl)-[peptide] + an alpha-amino acid = 5-L-glutamyl amino acid + an N-terminal L-alpha-aminoacyl-[peptide] [RHEA:23904]
  glutathione + H2O = L-cysteinylglycine + L-glutamate [RHEA:28807]
  an S-substituted glutathione + H2O = an S-substituted L-cysteinylglycine + L-glutamate [RHEA:59468]

Pathway: glutathione metabolism (sulfur metabolism) in Pyrenophora seminiperda CCB06.
